Organism: Brassica oleracea
Source: MapMan bin assignment (PLAZA 5.0)

Genes assigned to this bin (7):
BolC1t00956H, BolC8t49448H, BolC1t00953H, BolC5t30311H, BolC2t09097H, BolC6t39763H, BolC8t51915H

MapMan bin: Lipid metabolism > glycerolipid biosynthesis > phosphatidylcholine > choline homeostasis > phosphocholine phosphatase
Identifier: 5.2.5.5.1
Parent bin: Lipid metabolism > glycerolipid biosynthesis > phosphatidylcholine > choline homeostasis
